Organism: Sterrhoptilus dennistouni. Proteins placed by automatic annotation (unreviewed entries).

Sub-pathway: AMP from adenosine
Step 1 of 1: adenosine kinase (EC 2.7.1.20). Genes: Adk (STEDEN_R10915, A0A7K9S0G9)
  adenosine + ATP = AMP + ADP + H(+) [RHEA:20824]

Pathway: AMP biosynthesis via salvage pathway (purine metabolism) in Sterrhoptilus dennistouni.
